One subsystem of EMBL GEMs Gallibacterium anatis UMN179, a genome-scale metabolic model of Gallibacterium anatis UMN179: 14 reactions and 14 genes.
The model file names no subsystems; reactions are grouped by the subsystem or pathway that their identifiers have in BiGG, VMH, KEGG or MetaCyc, so a group may be only a fragment of its pathway.

1. Glucose 6-phosphate dehydrogenase, EC 1.1.1.49
   D-Glucose 6-phosphate + Nicotinamide adenine dinucleotide phosphate <-> 6-phospho-D-glucono-1,5-lactone + H+ + Nicotinamide adenine dinucleotide phosphate - reduced  (cytosol)
   Genes: WP_013746439.1

2. 6-phosphogluconolactonase, EC 3.1.1.31
   6-phospho-D-glucono-1,5-lactone + H2O -> 6-Phospho-D-gluconate + H+  (cytosol)
   Genes: WP_013746438.1

3. 6-phosphogluconate dehydratase, EC 4.2.1.12
   6-Phospho-D-gluconate -> 2-Dehydro-3-deoxy-D-gluconate 6-phosphate + H2O  (cytosol)
   Genes: WP_013745559.1

4. 2-dehydro-3-deoxy-phosphogluconate aldolase, EC 4.1.2.55
   2-Dehydro-3-deoxy-D-gluconate 6-phosphate -> Glyceraldehyde 3-phosphate + Pyruvate  (cytosol)
   Genes: WP_013745922.1

5. Transaldolase, EC 2.2.1.2
   Glyceraldehyde 3-phosphate + Sedoheptulose 7-phosphate <-> D-Erythrose 4-phosphate + D-Fructose 6-phosphate  (cytosol)
   Genes: WP_013746700.1

6. Sedoheptulose 1,7-bisphosphate D-glyceraldehyde-3-phosphate-lyase, EC 4.1.2.13
   Sedoheptulose 1,7-bisphosphate <-> Dihydroxyacetone phosphate + D-Erythrose 4-phosphate  (cytosol)
   Genes: WP_013745935.1

7. Transketolase, EC 2.2.1.1
   D-Erythrose 4-phosphate + D-Xylulose 5-phosphate <-> D-Fructose 6-phosphate + Glyceraldehyde 3-phosphate  (cytosol)
   Genes: WP_013746600.1 or (WP_013745978.1 and WP_013745979.1)

8. Transketolase, EC 2.2.1.1
   Alpha-D-Ribose 5-phosphate + D-Xylulose 5-phosphate <-> Glyceraldehyde 3-phosphate + Sedoheptulose 7-phosphate  (cytosol)
   Genes: WP_013746600.1 or (WP_013745978.1 and WP_013745979.1)

9. Phosphofructokinase (s7p), EC 2.7.1.11
   ATP + Sedoheptulose 7-phosphate -> ADP + H+ + Sedoheptulose 1,7-bisphosphate  (cytosol)
   Genes: WP_013746846.1

10. Phosphogluconate dehydrogenase, EC 1.1.1.44
   6-Phospho-D-gluconate + Nicotinamide adenine dinucleotide phosphate -> CO2 + Nicotinamide adenine dinucleotide phosphate - reduced + D-Ribulose 5-phosphate  (cytosol)
   Genes: WP_013746435.1

11. Ribulose 5-phosphate 3-epimerase, EC 5.1.3.1
   D-Ribulose 5-phosphate <-> D-Xylulose 5-phosphate  (cytosol)
   Genes: WP_013746462.1

12. Ribose-5-phosphate isomerase, EC 5.3.1.6
   Alpha-D-Ribose 5-phosphate <-> D-Ribulose 5-phosphate  (cytosol)
   Genes: WP_013745931.1 or WP_013746091.1

13. Glucose 6 phosphate isomerase, EC 5.3.1.9
   D-Glucose 6-phosphate <-> Beta D glucose 6 phosphate  (cytosol)

14. Beta-D-Glucose-6-phosphate NADP+ 1-oxoreductase, EC 1.1.1.49
   Nicotinamide adenine dinucleotide phosphate + Beta D glucose 6 phosphate -> 6-phospho-D-glucono-1,5-lactone + H+ + Nicotinamide adenine dinucleotide phosphate - reduced  (cytosol)
   Genes: WP_013746439.1

Genes: WP_013745922.1, WP_013745559.1, WP_013745935.1, WP_013746439.1, WP_013746435.1, WP_013746846.1, WP_013746438.1, WP_013746462.1, WP_013745931.1, WP_013746091.1, WP_013746700.1, WP_013746600.1, WP_013745978.1, WP_013745979.1

Subsystem: Pentose phosphate pathway